Iron-sulfur cluster biosynthesis in Vibrio azureus NBRC 104587

Class: Cofactor biosynthesis. Proteins placed by automatic annotation (unreviewed entries).

Member: cysteine desulfurase (EC 2.8.1.7). Genes: iscS (VAZ01S_044_00310, U3ARR9)
  (sulfur carrier)-H + L-cysteine = (sulfur carrier)-SH + L-alanine [RHEA:43892]
